Pyridoxal 5'-phosphate biosynthesis in Microbispora cellulosiformans

Class: Cofactor biosynthesis. Proteins placed by automatic annotation (unreviewed entries).

Member: pyridoxal 5'-phosphate synthase (glutamine hydrolyzing) (EC 4.3.3.6). Genes: pdxS (F5972_30870, A0A5J5JUH7)
  aldehydo-D-ribose 5-phosphate + D-glyceraldehyde 3-phosphate + L-glutamine = pyridoxal 5'-phosphate + L-glutamate + phosphate + 3 H2O + H(+) [RHEA:31507]
Member: pyridoxal 5'-phosphate synthase (glutamine hydrolyzing) (EC 4.3.3.6); glutaminase (EC 3.5.1.2). Genes: pdxT (F5972_30885, A0A5J5JWG9)
  aldehydo-D-ribose 5-phosphate + D-glyceraldehyde 3-phosphate + L-glutamine = pyridoxal 5'-phosphate + L-glutamate + phosphate + 3 H2O + H(+) [RHEA:31507]
  L-glutamine + H2O = L-glutamate + NH4(+) [RHEA:15889]
